Organism: Bacteroides faecichinchillae. Proteins placed by automatic annotation (unreviewed entries).

Sub-pathway: CMP-3-deoxy-D-manno-octulosonate from 3-deoxy-D-manno-octulosonate and CTP
Step 1 of 1: 3-deoxy-manno-octulosonate cytidylyltransferase (EC 2.7.7.38). Genes: kdsB (SAMN05444349_101250, A0A1M4STS3)
  3-deoxy-alpha-D-manno-oct-2-ulosonate + CTP = CMP-3-deoxy-beta-D-manno-octulosonate + diphosphate [RHEA:23448]

Pathway: CMP-3-deoxy-D-manno-octulosonate biosynthesis (nucleotide-sugar biosynthesis) in Bacteroides faecichinchillae.
